# Cyb5r2
Organism: Rattus norvegicus (translated from human by orthology)
Identifier: Q6AY12
Protein name: NADH-cytochrome b5 reductase 2

Regulation collected from pathway and interaction resources:
- Binding partners, no direction known: Coil [HPRD, SPIKE; PMID 16713569, 17145710]; Trip13 [HPRD, HuRI, IntAct, SPIKE; PMID 16189514, 25416956]